# O-Antigen nucleotide sugar biosynthesis - Artibeus jamaicensis (Jamaican fruit-eating bat)
KEGG pathway ajm00541
Organism: Artibeus jamaicensis (Jamaican fruit-eating bat) (Eukaryotes > Animals > Mammals > Chiroptera)
Genes are placed on KEGG's reference pathway by orthology. The organism may not use every step.
Class: Metabolism > Glycan biosynthesis and metabolism

CMP-Neu5Ac/Neu5Gc biosynthesis, animals, UDP-GlcNAc => CMP-Neu5Ac => CMP-Neu5Gc (module M00955, complete in this genome):
1. UDP-N-acetyl-alpha-D-glucosamine => N-Acetyl-D-mannosamine. UDP-N-acetyl-alpha-D-glucosamine + H2O <=> N-Acetyl-D-mannosamine + UDP (R00414, EC 3.2.1.183). Catalysed by bifunctional UDP-N-acetylglucosamine 2-epimerase / N-acetylmannosamine kinase: GNE (119048758).
2. N-Acetyl-D-mannosamine => N-Acetyl-D-mannosamine 6-phosphate. ATP + N-Acetyl-D-mannosamine <=> ADP + N-Acetyl-D-mannosamine 6-phosphate (R02705, EC 2.7.1.60). Catalysed by bifunctional UDP-N-acetylglucosamine 2-epimerase / N-acetylmannosamine kinase: GNE.
3. N-Acetyl-D-mannosamine 6-phosphate <=> N-Acetylneuraminate 9-phosphate. N-Acetylneuraminate 9-phosphate + Orthophosphate <=> N-Acetyl-D-mannosamine 6-phosphate + Phosphoenolpyruvate + H2O (R04435, EC 2.5.1.56, 2.5.1.57). Catalysed by sialic acid synthase: NANS (119045927).
4. N-Acetylneuraminate 9-phosphate => N-Acetylneuraminate. N-Acetylneuraminate 9-phosphate + H2O <=> N-Acetylneuraminate + Orthophosphate (R01805, EC 3.1.3.29). Catalysed by N-acylneuraminate-9-phosphatase: NANP (119056776).
5. N-Acetylneuraminate <=> CMP-N-acetylneuraminate. CTP + N-Acetylneuraminate <=> Diphosphate + CMP-N-acetylneuraminate (R01117, EC 2.7.7.43). Catalysed by N-acylneuraminate/3-deoxy-D-glycero-D-galacto-nononate cytidylyltransferase: CMAS (119048977).
6. CMP-N-acetylneuraminate => CMP-N-glycoloylneuraminate. CMP-N-acetylneuraminate + 2 Ferrocytochrome b5 + Oxygen + 2 H+ <=> CMP-N-glycoloylneuraminate + 2 Ferricytochrome b5 + H2O (R01115, EC 1.14.18.2). Catalysed by CMP-N-acetylneuraminate monooxygenase: 119054965.

GDP-L-Fuc biosynthesis, GDP-Man => GDP-L-Fuc (module M01016, complete in this genome):
1. GDP-mannose => GDP-4-dehydro-6-deoxy-D-mannose. GDP-mannose <=> GDP-4-dehydro-6-deoxy-D-mannose + H2O (R00888, EC 4.2.1.47). Catalysed by GDPmannose 4,6-dehydratase: GMDS (119036766).
2. GDP-4-dehydro-6-deoxy-D-mannose => GDP-L-fucose. GDP-L-fucose + NADP+ <=> GDP-4-dehydro-6-deoxy-D-mannose + NADPH + H+ (R05692, EC 1.1.1.271). Catalysed by GDP-L-fucose synthase: GFUS (119064829).

Further reactions:
  UDP-glucose => UDP-glucuronate. UDP-glucose + H2O + 2 NAD+ <=> UDP-glucuronate + 2 NADH + 2 H+ (R00286, EC 1.1.1.22). Catalysed by UDPglucose 6-dehydrogenase: UGDH (119043879), 119047572.
  dTDP-glucose => dTDP-4-oxo-6-deoxy-D-glucose. dTDP-glucose <=> dTDP-4-oxo-6-deoxy-D-glucose + H2O (R06513, EC 4.2.1.46). Catalysed by dTDP-glucose 4,6-dehydratase: TGDS (119039674).
  D-Mannose 6-phosphate => 3-Deoxy-D-glycero-D-galacto-non-2-ulopyranosonate 9-phosphate. Phosphoenolpyruvate + D-Mannose 6-phosphate + H2O <=> 3-Deoxy-D-glycero-D-galacto-non-2-ulopyranosonate 9-phosphate + Orthophosphate (R11439, EC 2.5.1.132). Catalysed by sialic acid synthase: NANS.
  3-Deoxy-D-glycero-D-galacto-non-2-ulopyranosonate => CMP-3-deoxy-D-glycero-D-galacto-non-2-ulopyranosonate. CTP + 3-Deoxy-D-glycero-D-galacto-non-2-ulopyranosonate <=> Diphosphate + CMP-3-deoxy-D-glycero-D-galacto-non-2-ulopyranosonate (R11441, EC 2.7.7.92). Catalysed by N-acylneuraminate/3-deoxy-D-glycero-D-galacto-nononate cytidylyltransferase: CMAS.
  D-Mannose 1-phosphate <=> GDP-mannose. GTP + D-Mannose 1-phosphate <=> Diphosphate + GDP-mannose (R00885, EC 2.7.7.13). Catalysed by mannose-1-phosphate guanylyltransferase: GMPPB (119036671), 119043059, GMPPA (119047980).
  Ferrocytochrome b5 + N-Acetylneuraminate => Ferricytochrome b5 + N-Glycoloyl-neuraminate. N-Acetylneuraminate + 2 Ferrocytochrome b5 + Oxygen + 2 H+ <=> N-Glycoloyl-neuraminate + 2 Ferricytochrome b5 + H2O (R01803, EC 1.14.18.2). Catalysed by CMP-N-acetylneuraminate monooxygenase: 119054965.
  N-Glycoloyl-neuraminate <=> CMP-N-glycoloylneuraminate. CTP + N-Glycoloyl-neuraminate <=> Diphosphate + CMP-N-glycoloylneuraminate (R04215, EC 2.7.7.43). Catalysed by N-acylneuraminate/3-deoxy-D-glycero-D-galacto-nononate cytidylyltransferase: CMAS.
  Ferricytochrome b5 => Ferrocytochrome b5. NADH + 2 Ferricytochrome b5 <=> NAD+ + 2 Ferrocytochrome b5 + H+ (R00100, EC 1.6.2.2). Catalysed by cytochrome-b5 reductase: 119048245, 119059782, 119060265, 119060800, 119060804, CYB5R5 (119061143).
  N-Acetylneuraminate => N-Acetyl-D-mannosamine. N-Acetylneuraminate <=> N-Acetyl-D-mannosamine + Pyruvate (R01811, EC 4.1.3.3). Catalysed by N-acetylneuraminate lyase: NPL (119049611).
  D-Glucose 1-phosphate <=> UDP-glucose. UTP + D-Glucose 1-phosphate <=> Diphosphate + UDP-glucose (R00289, EC 2.7.7.9). Catalysed by UTP--glucose-1-phosphate uridylyltransferase: UGP2 (119035071), 119042075.
  N-Acetyl-alpha-D-glucosamine 1-phosphate => UDP-N-acetyl-alpha-D-glucosamine. UTP + N-Acetyl-alpha-D-glucosamine 1-phosphate <=> Diphosphate + UDP-N-acetyl-alpha-D-glucosamine (R00416, EC 2.7.7.23). Catalysed by UDP-N-acetylglucosamine/UDP-N-acetylgalactosamine diphosphorylase: UAP1L1 (119036141), UAP1 (119052328).

Modules complete in this genome:
  CMP-Neu5Ac/Neu5Gc biosynthesis, animals, UDP-GlcNAc => CMP-Neu5Ac => CMP-Neu5Gc (M00955)
  GDP-L-Fuc biosynthesis, GDP-Man => GDP-L-Fuc (M01016)
